Phytohormone action > strigolactone > biosynthesis
Setaria viridis, MapMan bin assignment (PLAZA 5.0)

Identifier: 11.9.1
Parent bin: Phytohormone action > strigolactone
Child terms with annotated genes: Phytohormone action > strigolactone > biosynthesis > carotenoid isomerase (DWARF27) (1); Phytohormone action > strigolactone > biosynthesis > carotenoid cleavage dioxygenase (CCD7) (1); Phytohormone action > strigolactone > biosynthesis > carotenoid cleavage dioxygenase (CCD8) (3); Phytohormone action > strigolactone > biosynthesis > monooxygenase (MAX1) (3); Phytohormone action > strigolactone > biosynthesis > oxidoreductase (LBO) (1)

Phytohormone action > strigolactone > biosynthesis > carotenoid isomerase (DWARF27) (1):
- LOC117867125 (beta-carotene isomerase D27, chloroplastic)

Phytohormone action > strigolactone > biosynthesis > carotenoid cleavage dioxygenase (CCD7) (1):
LOC117865988

Phytohormone action > strigolactone > biosynthesis > carotenoid cleavage dioxygenase (CCD8) (3):
LOC117855476, LOC117855776, LOC117866430

Phytohormone action > strigolactone > biosynthesis > monooxygenase (MAX1) (3):
LOC117838173, LOC117854579, LOC117854968

Phytohormone action > strigolactone > biosynthesis > oxidoreductase (LBO) (1):
- LOC117857605 (protein LATERAL BRANCHING OXIDOREDUCTASE 1)
